Pathway: Tryptophan metabolism - Allofrancisella frigidaquae
KEGG pathway afri00380
Organism: Allofrancisella frigidaquae (Prokaryotes > Bacteria > other Gammaproteobacteria > Allofrancisella)
Projected from a reference pathway through KEGG orthologs, so not all of it need apply to this organism.
Only part of this genome's gene assignments is listed here.
Class: Metabolism > Amino acid metabolism

[Reactions]
- 2-Oxoadipate => Glutaryl-CoA. 2-Oxoadipate + CoA + NAD+ <=> Glutaryl-CoA + CO2 + NADH + H+ (R01933, EC 1.2.1.-). Catalysed by dihydrolipoyl dehydrogenase: lpdA (E3E15_01375); 2-oxoglutarate dehydrogenase E2 component (dihydrolipoamide succinyltransferase): odhB (E3E15_07590).
